MapMan bin: Lipid metabolism > fatty acid biosynthesis > plastidial fatty acid synthase (ptFAS) system > ketoacyl-ACP synthase (ptKAS) activities > ketoacyl-ACP synthase II
Species: Chlamydomonas reinhardtii
Database: MapMan bin assignment (PLAZA 5.0)
Identifier: 5.1.4.2.2
Parent bin: Lipid metabolism > fatty acid biosynthesis > plastidial fatty acid synthase (ptFAS) system > ketoacyl-ACP synthase (ptKAS) activities

Genes assigned to this bin (1):
- CHLRE_07g335300v5 (uncharacterized protein)
